NADH repair

Organism: Trifolium pratense
Source: RedcloverCyc enzyme list, placed on PMN pathways by enzyme name (computationally predicted pathway/genome database)

Reaction steps:
1. NADH + H2O => (R)-NADHX (RXN-12754; spontaneous)
2. (R)-NADHX => (S)-NADHX (EC 5.1.99.6; RXN-12752)
   enzyme: NADHX epimerase, encoded by TP57577_TGAC_V2_GENE26053
3. NADH + H2O => (S)-NADHX (RXN-12753; spontaneous)
4. ATP + (S)-NADHX => H+ + phosphate + NADH + ADP (EC 4.2.1.93; 4.2.1.93-RXN)
   enzyme: ATP-dependent NADH-hydrate dehydratase, encoded by TP57577_TGAC_V2_GENE28611, TP57577_TGAC_V2_GENE30673, TP57577_TGAC_V2_GENE30666, TP57577_TGAC_V2_GENE30683
   follows step 2

Genes (5): TP57577_TGAC_V2_GENE26053, TP57577_TGAC_V2_GENE28611, TP57577_TGAC_V2_GENE30673, TP57577_TGAC_V2_GENE30666, TP57577_TGAC_V2_GENE30683

Identifier: PWY-6938
Pathway class: Generation of Precursor Metabolites and Energy
Evidence in the reference record: computational

Summary (from the reference record of this pathway):
Studies in the 1950's have shown that glyceraldehyde 3-phosphate dehydrogenase slowly catalyzes the formation of a hydrated form of NADH, called NADHX, from NADH [PMID 13174589]. The equilibrium of this hydration reaction is in favor (100/1) of the hydrated form [PMID 3061454], making the reaction virtually irreversible. In addition, NADHX can be formed spontaneously from NADH under slightly acidic conditions.

NADHX and NADPHX are inhibitors of several dehydrogenases [PMID 9851831] and it is thus important to eliminate them. This is achieved by the enzyme ATP-dependent NAD(P)H-hydrate dehydratase which has been originally described from yeast [Meinhart56]. Upon identification of the yeast enzyme it was found that homologs are found in the overwhelming majority of eukaryotes and prokaryotes. The human and yeast enzymes also accept (S)-NADPHX, with higher maximal activity [PMID 21994945].

Since both (R)-NADHX and (S)-NADHX are formed, but ATP-dependent NAD(P)H-hydrate dehydratase can only accept the S-form, the R form needs to be epimerized to the S-form before it can converted back to NADH. This is achieved by the enzyme NADHX epimerase [PMID 21994945].

While the two enzymes are encoded by two different genes in yeast and humans, in Escherichia coli a single bifunctional protein (encoded by the YjeF gene) is responsible for catalyzing both reactions. However, that protein differs from the eukaryotic proteins by using ADP rather than ATP to drive the dehydration reaction [PMID 21994945].
